Organism: Shinella granuli. Proteins placed by automatic annotation (unreviewed entries).

Sub-pathway: 5-aminolevulinate from glycine
Step 1 of 1: 5-aminolevulinate synthase (EC 2.3.1.37). Genes: EV665_10779 (A0A4R2CUU6)
  succinyl-CoA + glycine + H(+) = 5-aminolevulinate + CO2 + CoA [RHEA:12921]

Sub-pathway: coproporphyrinogen-III from 5-aminolevulinate
Step 1 of 4: porphobilinogen synthase (EC 4.2.1.24). Genes: EV665_102349 (A0A4R2D829)
  2 5-aminolevulinate = porphobilinogen + 2 H2O + H(+) [RHEA:24064]
Step 2 of 4: hydroxymethylbilane synthase (EC 2.5.1.61). Genes: hemC (EV665_107167, A0A4R2CYE9)
  4 porphobilinogen + H2O = hydroxymethylbilane + 4 NH4(+) [RHEA:13185]
Step 3 of 4: uroporphyrinogen-III synthase (EC 4.2.1.75). Genes: EV665_107166 (A0A4R2CW50)
  hydroxymethylbilane = uroporphyrinogen III + H2O [RHEA:18965]
Step 4 of 4: uroporphyrinogen decarboxylase (EC 4.1.1.37). Genes: hemE (EV665_11169, A0A4R2CNU9)
  uroporphyrinogen III + 4 H(+) = coproporphyrinogen III + 4 CO2 [RHEA:19865]

Sub-pathway: protoporphyrinogen-IX from coproporphyrinogen-III (AdoMet route)
Step 1 of 1: coproporphyrinogen dehydrogenase (EC 1.3.98.3). Genes: EV665_103391 (A0A4R2D0S4), EV665_101580 (A0A4R2D4J4)
  coproporphyrinogen III + 2 S-adenosyl-L-methionine = protoporphyrinogen IX + 2 5'-deoxyadenosine + 2 L-methionine + 2 CO2 [RHEA:15425]

Sub-pathway: protoporphyrinogen-IX from coproporphyrinogen-III (O2 route)
Step 1 of 1: coproporphyrinogen oxidase (EC 1.3.3.3). Genes: hemF (EV665_101113, A0A4R2D3H5)
  coproporphyrinogen III + O2 + 2 H(+) = protoporphyrinogen IX + 2 CO2 + 2 H2O [RHEA:18257]

Sub-pathway: protoporphyrin-IX from protoporphyrinogen-IX
Step 1 of 1. Genes: EV665_11170 (A0A4R2CQR7)
  protoporphyrinogen IX + 3 A = protoporphyrin IX + 3 AH2 [RHEA:62000]

Not placed at a step:
Other members. Genes: EV665_108184 (A0A4R2D028)

Pathway: protoporphyrin-IX biosynthesis (porphyrin-containing compound metabolism) in Shinella granuli.
